Folate biosynthesis in Segatella hominis
Subsystem of 2518605.3 (emmamglass/ProbioticsAndWomensHealth), a genome-scale metabolic model of Segatella hominis. It holds 14 reactions and 16 genes.
The model file names no subsystems; reactions are grouped by the subsystem or pathway that their identifiers have in BiGG, VMH, KEGG or MetaCyc, so a group may be only a fragment of its pathway.
Gene identifiers with a prefix, such as poc:NCTC13071_01061, appear to be sequence matches in KEGG and can belong to other species.

reaction | equation | compartment | EC | gene rule | PMID
rxn16824_c: 7-carboxy-7-carbaguanine:ammonia ligase (ADP-forming) | 2-amino-4-oxo-4,7-dihydro-3H-pyrrolo[2,3-d]pyrimidine-5-carboxylate + ATP + NH3 → 7-Cyano-7-deazaguanine + H2O + ADP + Phosphate + H+ | cytosol | 6.3.4.20 | poc:NCTC13071_01061 | -
rxn00302_c: Gtp 8,9-Hydrolase | H2O + GTP → Formamidopyrimidine nucleoside triphosphate + H+ | cytosol | 3.5.4.16 | hmr:Hipma_1247 or wsu:WS2117 or poc:NCTC13071_02396 | -
rxn03419_c: Formamidopyrimidine Nucleoside Triphosphate Amidohydrolase | H2O + Formamidopyrimidine nucleoside triphosphate ⇌ 2,5-Diaminopyrimidine nucleoside triphosphate + Formate + H+ | cytosol | 3.5.4.16 | hmr:Hipma_1247 or wsu:WS2117 or poc:NCTC13071_02396 | -
rxn03421_c: 2,5-Diaminopyrimidine Nucleoside Triphosphate Mutase | 2,5-Diaminopyrimidine nucleoside triphosphate ⇌ 2,5-Diamino-6-(5'-triphosphoryl-3',4'-trihydroxy-2'-oxopentyl)- amino-4-oxopyrimidine | cytosol | 3.5.4.16 | hmr:Hipma_1247 or wsu:WS2117 or poc:NCTC13071_02396 | -
rxn03174_c: 2-Amino-4-Hydroxy-6-(Erythro-1,2,3-Trihydroxypropyl) Dihydropteridine Triphosphate Hydrolase | 2,5-Diamino-6-(5'-triphosphoryl-3',4'-trihydroxy-2'-oxopentyl)- amino-4-oxopyrimidine → 7,8-Dihydroneopterin 3'-triphosphate + H2O | cytosol | 3.5.4.16 | hmr:Hipma_1247 or wsu:WS2117 or poc:NCTC13071_02396 | -
rxn03167_c: 2-Amino-4-Hydroxy-6-(Erythro-1,2,3-Trihydroxypropyl) Dihydropteridine Triphosphate Phosphohydrolase (Alkaline Optimum) | 3 H2O + 7,8-Dihydroneopterin 3'-triphosphate → 3 Phosphate + 2 H+ + Dihydroneopterin | cytosol | 3.1.3.1 | cyt:cce_3495 or llm:llmg_1854 | -
rxn30368_c: Dihydroneopterin Aldolase | Dihydroneopterin ⇌ Glycolaldehyde + 6-hydroxymethyl dihydropterin | cytosol | 4.1.2.25 | poc:NCTC13071_02246 | -
rxn30369_c: 2-Amino-4-hydroxy-6-hydroxymethyl-7,8-dihydropteridine:4- | 6-hydroxymethyl dihydropterin + ABEE ⇌ H2O + Dihydropteroate | cytosol | 2.5.1.15 | poc:NCTC13071_02557 | -
rxn19488_c: 7,8-dihydrofolate synthetase | ATP + L-Glutamate + Dihydropteroate → ADP + Phosphate + H+ + Dihydrofolate | cytosol | 6.3.2.12, 6.3.2.17 | pfus:ADJ77_07885 | -
rxn30396_c: 2-amino-4-hydroxy-6-hydroxymethyldihydropteridine diphosphokinase | ATP + 6-hydroxymethyl dihydropterin ⇌ AMP + 2 H+ + 2-Amino-4-hydroxy-6-hydroxymethyl-7-8-dihydropteridinediphosphate | cytosol | 2.7.6.3 | poc:NCTC13071_01675 or pfus:ADJ77_03875 | -
rxn30380_c: (2-amino-4-hydroxy-7,8-dihydropteridin-6-yl)methyl-diphosphate:4-aminobenzoate 2-amino-4-hydroxydihydropteridine-6-methenyltransferase | ABEE + 2-Amino-4-hydroxy-6-hydroxymethyl-7-8-dihydropteridinediphosphate → Dihydropteroate + PPi | cytosol | 2.5.1.15 | poc:NCTC13071_02557 | -
rxn24829_c: Molybdenum Cofactor Biosynthesis Protein 1 | H2O + GTP → 8-amino-2,12,12-trihydroxy-4,4a,5a,6,9,10,11,11a,12,12a-decahydro-[1,3,2]dioxaphosphinino[4',5':5,6]pyrano[3,2-g]pteridine 2-oxide + PPi + H+ | cytosol | 4.1.99.18 | mtuh:I917_06110 or cte:CT1333 or acel:acsn021_20610 | -
rxn20499_c: Aminodeoxychorismate Synthase | L-Glutamine + Chorismate ⇌ L-Glutamate + ADC | cytosol | 2.6.1.85 | bvu:BVU_2233 | -
rxn19071_c: Aminodeoxychorismate Lyase | ADC → Pyruvate + H+ + ABEE | cytosol | 4.1.3.38 | bzg:C4H11_12460 | -

Genes: poc:NCTC13071_02557, poc:NCTC13071_01061, poc:NCTC13071_01675, pfus:ADJ77_03875, poc:NCTC13071_02246, hmr:Hipma_1247, wsu:WS2117, poc:NCTC13071_02396, mtuh:I917_06110, cte:CT1333, acel:acsn021_20610, bzg:C4H11_12460, pfus:ADJ77_07885, cyt:cce_3495, llm:llmg_1854, bvu:BVU_2233